Organism: Aequorivita aquimaris. Proteins placed by automatic annotation (unreviewed entries).

Sub-pathway: UDP from UMP (UMPK route)
Step 1 of 1: UMP kinase (EC 2.7.4.22). Genes: pyrH (LS48_03320, A0A137RJU2)
  UMP + ATP = UDP + ADP [RHEA:24400]

Sub-pathway: CTP from UDP
Step 2 of 2: CTP synthase (glutamine hydrolyzing) (EC 6.3.4.2). Genes: pyrG (LS48_02650, A0A137RML4)
  UTP + L-glutamine + ATP + H2O = CTP + L-glutamate + ADP + phosphate + 2 H(+) [RHEA:26426]
  L-glutamine + H2O = L-glutamate + NH4(+) [RHEA:15889]
  UTP + NH4(+) + ATP = CTP + ADP + phosphate + 2 H(+) [RHEA:16597]

Pathway: CTP biosynthesis via de novo pathway (pyrimidine metabolism) in Aequorivita aquimaris.
